Organism: Chondrus crispus
Source: MapMan bin assignment (Mercator4 X4, Ensembl Plants 39)

Genes assigned to this bin (1):
- CHC_T00007817001 (hypothetical protein)

MapMan bin: Lipid metabolism > lipid degradation > fatty acid degradation > glyoxylate cycle > peroxisomal citrate synthase
Identifier: 5.7.3.6.1
Parent bin: Lipid metabolism > lipid degradation > fatty acid degradation > glyoxylate cycle
